Pathway: Glutathione metabolism - Capnocytophaga cynodegmi
KEGG pathway ccyn00480
Organism: Capnocytophaga cynodegmi (Prokaryotes > Bacteria > Bacteroidota > Capnocytophaga)
Genes are placed on KEGG's reference pathway by orthology. The organism may not use every step.
Class: Metabolism > Metabolism of other amino acids

[Reactions]
- Glutathione => Glutathione disulfide. Hydrogen peroxide + 2 Glutathione <=> Glutathione disulfide + 2 H2O (R00274, EC 1.11.1.9). Catalysed by glutathione peroxidase: CGC48_03060.
- Cys-Gly => Glycine + L-Cysteine. Cys-Gly + H2O <=> L-Cysteine + Glycine (R00899, EC 3.4.11.1, 3.4.11.2, 3.4.13.-). Catalysed by leucyl aminopeptidase: CGC48_09920, CGC48_04120; aminopeptidase N: CGC48_05035; dipeptidase D: CGC48_03450.
- R-S-Cysteinylglycine => S-Substituted L-cysteine + Glycine. R-S-Cysteinylglycine + H2O <=> S-Substituted L-cysteine + Glycine (R04951, EC 3.4.11.1, 3.4.11.2, 3.4.13.-). Catalysed by leucyl aminopeptidase: CGC48_09920, CGC48_04120; aminopeptidase N: CGC48_05035; dipeptidase D: CGC48_03450.
- NADP+ => NADPH. Isocitrate + NADP+ <=> 2-Oxoglutarate + CO2 + NADPH + H+ (R00267, EC 1.1.1.42). Catalysed by isocitrate dehydrogenase: CGC48_08305.
- Putrescine => Spermidine. S-Adenosylmethioninamine + Putrescine <=> 5'-Methylthioadenosine + Spermidine (R01920, EC 2.5.1.16). Catalysed by spermidine synthase: CGC48_06415.
- Cadaverine => Aminopropylcadaverine. S-Adenosylmethioninamine + Cadaverine <=> 5'-Methylthioadenosine + Aminopropylcadaverine (R08359, EC 2.5.1.16). Catalysed by spermidine synthase: CGC48_06415.

[Compounds on the reference map, across all species]
NADPH; NADP+; Acetyl-CoA; L-Glutamate; Glycine; Glutathione; Ascorbate; L-Ornithine; L-Cysteine; Glutathione disulfide; Putrescine; L-Amino acid; Spermidine; gamma-L-Glutamyl-L-cysteine; Spermine; RX; Cys-Gly; Cadaverine; 5-Oxoproline; Trypanothione; R-S-Glutathione; Trypanothione disulfide; Bis-gamma-glutamylcystine; (5-L-Glutamyl)-L-amino acid; Dehydroascorbate; S-Substituted L-cysteine; S-Substituted N-acetyl-L-cysteine; R-S-Cysteinylglycine; Glutathionylspermidine; Glutathionylspermine; Bis(glutathionyl)spermine; Bis(glutathionyl)spermine disulfide; Aminopropylcadaverine; Glutathionylaminopropylcadaverine; Homotrypanothione; Homotrypanothione disulfide; Tryparedoxin; Tryparedoxin disulfide

[Related pathways]
- Arginine biosynthesis; Alanine, aspartate and glutamate metabolism; Cysteine and methionine metabolism; Taurine and hypotaurine metabolism; Cyanoamino acid metabolism
